One subsystem of Path2Models BMID000000142794, a genome-scale metabolic model of butyrate-producing bacterium SS3/4: 11 reactions and 6 genes.
The model assigns no subsystems; reactions are grouped by the KEGG pathway of their KEGG reaction, so a group may be only a fragment of its pathway. Arrows are two-way because the pipeline did not curate directions.

reaction | equation | compartment | EC | gene rule | PMID
Nicotinate D-ribonucleoside:orthophosphate ribosyltransferase | H(+) + nicotinate + alpha-D-ribose 1-phosphate(2-) <-> beta-D-ribosylnicotinate + phosphate | intracellular | 2.4.2.1 | CK3_28100 | -
Nicotinate D-ribonucleotide:diphosphate phosphoribosyltransferase | H(+) + nicotinate + 5-phosphoribosyl diphosphate <-> diphosphate(3-) + nicotinate beta-D-ribonucleotide | intracellular | 2.4.2.11 | CK3_18100 | -
Deamino-NAD+ nucleotidohydrolase | H2O + deamido-NAD(2-) <-> 2 H(+) + AMP + nicotinate beta-D-ribonucleotide | intracellular | 3.6.1.22, 3.6.1.9 | CK3_15820 | -
ATP:nicotinamide-nucleotide adenylyltransferase | H(+) + nicotinate beta-D-ribonucleotide + ATP <-> diphosphate(3-) + deamido-NAD(2-) | intracellular | 2.7.7.1, 2.7.7.18 | CK3_27060 | -
Deamido-NAD+:L-glutamine amido-ligase (AMP-forming) | H2O + ATP + deamido-NAD(2-) + L-glutamine zwitterion <-> H(+) + diphosphate(3-) + AMP + NAD(+) + L-glutamate | intracellular | 6.3.1.5, 6.3.5.1 | CK3_32040 | -
NAD+ phosphohydrolase | H2O + NAD(+) <-> 2 H(+) + AMP + beta-nicotinamide D-ribonucleotide | intracellular | 3.6.1.22, 3.6.1.9, 6.5.1.2 | CK3_15820 | -
ATP:nicotinamide-nucleotide adenylyltransferase | H(+) + ATP + beta-nicotinamide D-ribonucleotide <-> diphosphate(3-) + NAD(+) | intracellular | 2.7.7.1, 2.7.7.18 | CK3_27060 | -
ATP:NAD+ 2'-phosphotransferase | H(+) + NADP(+) + ADP <-> ATP + NAD(+) | intracellular | 2.7.1.23 | CK3_18440 | -
deamido-NAD+:ammonia ligase (AMP-forming) | H(+) + diphosphate(3-) + AMP + NAD(+) <-> NH4(+) + ATP + deamido-NAD(2-) | intracellular | 6.3.1.5, 6.3.5.1 | CK3_32040 | -
NADPH:NAD+ oxidoreductase | NADPH + NAD(+) <-> NADH(2-) + NADP(+) | intracellular | 1.6.1.1, 1.6.1.2 | CK3_18440 | -
N-Ribosylnicotinamide:orthophosphate ribosyltransferase | H(+) + nicotinamide + alpha-D-ribose 1-phosphate(2-) <-> beta-nicotinamide D-riboside + phosphate | intracellular | 2.4.2.1 | CK3_28100 | -

Genes: CK3_15820, CK3_28100, CK3_27060, CK3_32040, CK3_18100, CK3_18440

Subsystem: Nicotinate and nicotinamide metabolism